Organism: Halosaccharopolyspora lacisalsi. Proteins placed by automatic annotation (unreviewed entries).

Sub-pathway: sirohydrochlorin from precorrin-2
Step 1 of 1: precorrin-2 dehydrogenase (EC 1.3.1.76). Genes: FHX42_000654 (A0A839DVL1)
  precorrin-2 + NAD(+) = sirohydrochlorin + NADH + 2 H(+) [RHEA:15613]

Pathway: siroheme biosynthesis (porphyrin-containing compound metabolism) in Halosaccharopolyspora lacisalsi.
